MapMan bin: Chromatin organisation > DNA methylation > RNA-directed DNA methylation (RdDM) pathway > auxiliary factor (MORC)
Species: Spirodela polyrhiza
Database: MapMan bin assignment (PLAZA 5.0)
Identifier: 12.5.1.2
Parent bin: Chromatin organisation > DNA methylation > RNA-directed DNA methylation (RdDM) pathway

Genes assigned to this bin (3):
- Spipo14G0036000
- Spipo3G0075500
- Spipo7G0048300
